Organism: Streptosporangium subroseum. Proteins placed by automatic annotation (unreviewed entries).

Member: apolipoprotein N-acyltransferase (EC 2.3.1.269). Genes: lnt (SAMN05216276_1002182, A0A239AXF0)
  N-terminal S-1,2-diacyl-sn-glyceryl-L-cysteinyl-[lipoprotein] + a glycerophospholipid = N-acyl-S-1,2-diacyl-sn-glyceryl-L-cysteinyl-[lipoprotein] + a 2-acyl-sn-glycero-3-phospholipid + H(+) [RHEA:48228]

Pathway: lipoprotein biosynthesis (N-acyl transfer) (protein modification) in Streptosporangium subroseum.
